One subsystem of EMBL GEMs Chryseobacterium arachidis DSM 27619, a genome-scale metabolic model of Chryseobacterium arachidis DSM 27619: 10 reactions and 8 genes.
The model file names no subsystems; reactions are grouped by the subsystem or pathway that their identifiers have in BiGG, VMH, KEGG or MetaCyc, so a group may be only a fragment of its pathway.

reaction | equation | compartment | EC | gene rule | PMID
Aspartate-semialdehyde dehydrogenase | L-Aspartate 4-semialdehyde + Nicotinamide adenine dinucleotide phosphate + Phosphate <-> 4-Phospho-L-aspartate + H+ + Nicotinamide adenine dinucleotide phosphate - reduced | cytosol | 1.2.1.11 | WP_072953807.1 | -
Aspartate kinase | L-Aspartate + ATP <-> 4-Phospho-L-aspartate + ADP | cytosol | 2.7.2.4 | WP_072961190.1 | -
L-allo-threonine dehydrogenase | L-Allo-threonine + Nicotinamide adenine dinucleotide phosphate <-> L-2-Amino-3-oxobutanoate + H+ + Nicotinamide adenine dinucleotide phosphate - reduced | cytosol | 1.1.1.381 | WP_072962915.1 | -
Dihydrodipicolinate synthase | L-Aspartate 4-semialdehyde + Pyruvate -> 2,3-Dihydrodipicolinate + H+ + 2 H2O | cytosol | - | WP_072957817.1 | -
Dihydrodipicolinate reductase (NADPH) | 2,3-Dihydrodipicolinate + H+ + Nicotinamide adenine dinucleotide phosphate - reduced -> Nicotinamide adenine dinucleotide phosphate + 2,3,4,5-Tetrahydrodipicolinate | cytosol | 1.3.1.26 | WP_072962548.1 | -
Tetrahydrodipicolinate succinylase | H2O + Succinyl-CoA + 2,3,4,5-Tetrahydrodipicolinate -> Coenzyme A + N-Succinyl-2-L-amino-6-oxoheptanedioate | cytosol | 2.3.1.117 | WP_072959986.1 | -
Succinyldiaminopimelate transaminase | 2-Oxoglutarate + N-Succinyl-LL-2,6-diaminoheptanedioate <-> L-Glutamate + N-Succinyl-2-L-amino-6-oxoheptanedioate | cytosol | 2.6.1.17 | - | -
Succinyl-diaminopimelate desuccinylase | H2O + N-Succinyl-LL-2,6-diaminoheptanedioate -> LL-2,6-Diaminoheptanedioate + Succinate | cytosol | 3.5.1.18 | - | -
Diaminopimelate epimerase | LL-2,6-Diaminoheptanedioate <-> Meso-2,6-Diaminoheptanedioate | cytosol | 5.1.1.7 | WP_072953134.1 | -
Diaminopimelate decarboxylase | Meso-2,6-Diaminoheptanedioate + H+ -> CO2 + L-Lysine | cytosol | 4.1.1.20 | WP_072954173.1 | -

Genes: WP_072953807.1, WP_072961190.1, WP_072962915.1, WP_072954173.1, WP_072953134.1, WP_072962548.1, WP_072957817.1, WP_072959986.1

Subsystem: Threonine and Lysine Metabolism